# Cell cycle > cytokinesis > cell-plate formation > SNARE cell-plate vesicle fusion complex > SYP71 Qc-SNARE component

Organism: Ostreococcus lucimarinus
Source: MapMan bin assignment (Mercator4 X4, Ensembl Plants 39)

Genes assigned to this bin (1):
- OSTLU_45798 (hypothetical protein)

Identifier: 13.4.2.2.3
Parent bin: Cell cycle > cytokinesis > cell-plate formation > SNARE cell-plate vesicle fusion complex
